Pathway: Cobalamin transport and metabolism - Pedobacter heparinus
KEGG pathway phe04980
Organism: Pedobacter heparinus (Prokaryotes > Bacteria > Bacteroidota > Pedobacter)
Genes are placed on KEGG's reference pathway by orthology. The organism may not use every step.
Class: Organismal Systems > Digestive system

Interactions and regulation (reference wiring, genes placed by orthology)
  Key: -> activation, -| inhibition, => induced expression, =| repressed expression, --- binding, -+- dissociation, ..> indirect effect, -/- lost interaction, ... state change.
  Phep_2576 [MMAB] -> Cob(II)alamin (binding/association)
  Cobamide coenzyme --- Phep_0153 [MMAA]

Genes
  Phep_2576: ATP/cobalamin adenosyltransferase [K00798; EC 2.5.1.17]
  Phep_0153: LAO/AO transport system ATPase [K07588; EC 3.6.5.-]
  Phep_3799: methionine synthase [K00548; EC 2.1.1.13]
